Organism: Niveispirillum cyanobacteriorum. Proteins placed by automatic annotation (unreviewed entries).

Member: 6-carboxytetrahydropterin synthase (EC 4.1.2.50). Genes: C0V82_11660 (A0A2K9NCK5)
  7,8-dihydroneopterin 3'-triphosphate + H2O = 6-carboxy-5,6,7,8-tetrahydropterin + triphosphate + acetaldehyde + 2 H(+) [RHEA:27966]

Pathway: 7-cyano-7-deazaguanine biosynthesis (purine metabolism) in Niveispirillum cyanobacteriorum.
